Organism: Arabidopsis thaliana
Source: MapMan bin assignment (PLAZA 5.0)

Genes assigned to this bin (8):
AT2G35612, AT2G23445, AT2G23440, AT1G47485, AT3G50610, AT5G66816, AT5G66815, AT1G59835

MapMan bin: Phytohormone action > signalling peptides > NCRP (non-cysteine-rich-peptide) category > CEP-peptide activity > CEP-precursor polypeptide
Identifier: 11.10.1.3.1
Parent bin: Phytohormone action > signalling peptides > NCRP (non-cysteine-rich-peptide) category > CEP-peptide activity
